MapMan bin: Coenzyme metabolism > thiamine pyrophosphate biosynthesis > hydroxymethylpyrimidine diphosphate biosynthesis
Species: Oropetium thomaeum
Database: MapMan bin assignment (PLAZA 5.0)
Identifier: 7.2.1
Parent bin: Coenzyme metabolism > thiamine pyrophosphate biosynthesis
Child terms with annotated genes: Coenzyme metabolism > thiamine pyrophosphate biosynthesis > hydroxymethylpyrimidine diphosphate biosynthesis > hydroxymethylpyrimidine phosphate synthase (ThiC) (1); Coenzyme metabolism > thiamine pyrophosphate biosynthesis > hydroxymethylpyrimidine diphosphate biosynthesis > bifunctional hydroxymethylpyrimidine kinase and thiamine-phosphate diphosphorylase (Th1) (1); Coenzyme metabolism > thiamine pyrophosphate biosynthesis > hydroxymethylpyrimidine diphosphate biosynthesis > thiamine monophosphate phosphatase (Th2) (1)

Coenzyme metabolism > thiamine pyrophosphate biosynthesis > hydroxymethylpyrimidine diphosphate biosynthesis > hydroxymethylpyrimidine phosphate synthase (ThiC) (1):
Ot_Chr4_g08202

Coenzyme metabolism > thiamine pyrophosphate biosynthesis > hydroxymethylpyrimidine diphosphate biosynthesis > bifunctional hydroxymethylpyrimidine kinase and thiamine-phosphate diphosphorylase (Th1) (1):
Ot_Chr2_g10756

Coenzyme metabolism > thiamine pyrophosphate biosynthesis > hydroxymethylpyrimidine diphosphate biosynthesis > thiamine monophosphate phosphatase (Th2) (1):
Ot_Chr9_g26911
